Organism: Paraburkholderia sediminicola. Proteins placed by automatic annotation (unreviewed entries).

Sub-pathway: phenylpyruvate from prephenate
Step 1 of 1: prephenate dehydratase (EC 4.2.1.51); chorismate mutase (EC 5.4.99.5). Genes: pheA (LMG24238_02837, A0A6J5AZV9)
  prephenate + H(+) = 3-phenylpyruvate + CO2 + H2O [RHEA:21648]
  chorismate = prephenate [RHEA:13897]

Pathway: L-phenylalanine biosynthesis (amino-acid biosynthesis) in Paraburkholderia sediminicola.
